Oxidative phosphorylation in Pseudonocardia autotrophica

Class: Energy metabolism. Proteins placed by automatic annotation (unreviewed entries).

Member: cytochrome-c oxidase (EC 7.1.1.9). Genes: ctaD (BG845_03828, A0A1Y2MUT8)
  4 Fe(II)-[cytochrome c] + O2 + 8 H(+)(in) = 4 Fe(III)-[cytochrome c] + 2 H2O + 4 H(+)(out) [RHEA:11436]
